MapMan bin: Vesicle trafficking > post-Golgi trafficking > target membrane fusion > membrane fusion complexes > Qc-type SNARE components > SYP5-group component
Species: Tarenaya hassleriana
Database: MapMan bin assignment (PLAZA 5.0)
Identifier: 22.3.5.1.4.1
Parent bin: Vesicle trafficking > post-Golgi trafficking > target membrane fusion > membrane fusion complexes > Qc-type SNARE components

Genes assigned to this bin (2):
- THA.LOC104808157
- THA.LOC104812405
